Alternate Carbon Metabolism in Roseivivax halodurans JCM 10272
Subsystem of EMBL GEMs Roseivivax halodurans JCM 10272, a genome-scale metabolic model of Roseivivax halodurans JCM 10272. It holds 100 reactions and 80 genes.
The model file names no subsystems; reactions are grouped by the subsystem or pathway that their identifiers have in BiGG, VMH, KEGG or MetaCyc, so a group may be only a fragment of its pathway.

reaction | equation | compartment | EC | gene rule | PMID
2DGLCNRx: 2-dehydro-D-gluconate reductase (NADH) | H+ + NADH + 2-Dehydro-D-gluconate -> D-Gluconate + NAD+ | cytosol | - | WP_037261006.1 | -
5DGLCNR: 5-dehydro-D-gluconate reductase | 5-Dehydro-D-gluconate + H+ + NADPH <-> D-Gluconate + NADP+ | cytosol | 1.1.1.69 | WP_037257455.1 | -
2DGLCNRy: 2-dehydro-D-gluconate reductase (NADPH) | H+ + NADPH + 2-Dehydro-D-gluconate -> D-Gluconate + NADP+ | cytosol | 1.1.1.215 | WP_037261006.1 | -
A5PISO: Arabinose-5-phosphate isomerase | D-Ribulose 5-phosphate <-> D-Arabinose 5-phosphate | cytosol | 5.3.1.13 | WP_037265032.1 | -
ACM6PH: N-acetylmuramate 6-phosphate hydrolase | N-acetylmuramate 6-phosphate + H2O -> N-Acetyl-D-glucosamine 6-phosphate + D-Lactate | cytosol | 4.2.1.126 | - | -
AGDC: N-acetylglucosamine-6-phosphate deacetylase | N-Acetyl-D-glucosamine 6-phosphate + H2O -> Acetate + D-Glucosamine 6-phosphate | cytosol | 3.5.1.25 | WP_037261637.1 | -
ALCD1: Alcohol dehydrogenase (methanol) | Methanol + NAD+ <-> Formaldehyde + H+ + NADH | cytosol | 1.1.1.244 | WP_037257332.1 | -
ALDD19xr: Aldehyde dehydrogenase (phenylacetaldehyde, NAD) | H2O + NAD+ + Phenylacetaldehyde <-> 2 H+ + NADH + Phenylacetic acid | cytosol | 1.2.1.5 | WP_037258411.1 | -
PACCOAL: Phenylacetate-CoA ligase | ATP + CoA + Phenylacetic acid -> AMP + Phenylacetyl-CoA + Diphosphate | cytosol | 6.2.1.30 | WP_037257078.1 | -
PACCOAE: Ring 1,2-phenylacetyl-CoA epoxidase (NADPH) | H+ + NADPH + O2 + Phenylacetyl-CoA -> H2O + NADP+ + Ring 1,2-epoxyphenylacetyl-CoA | cytosol | - | - | -
REPHACCOAI: Ring 1,2-epoxyphenylacetyl-CoA isomerase (oxepin-CoA forming) | Ring 1,2-epoxyphenylacetyl-CoA <-> 2-oxepin-2(3H)-ylideneacetyl-CoA | cytosol | - | WP_037257084.1 | -
OXCOAHDH: Oxepin-CoA hydrolase/ 3-oxo-5,6-dehydrosuberyl-CoA semialdehyde dehydrogenase (NADP+) | 2-oxepin-2(3H)-ylideneacetyl-CoA + 2 H2O + NADP+ -> 3-oxo-5,6-dehydrosuberyl-CoA + 2 H+ + NADPH | cytosol | - | WP_037257072.1 | -
OXDHCOAT: 3-oxo-5,6-dehydrosuberyl-CoA thiolase | 3-oxo-5,6-dehydrosuberyl-CoA + CoA -> 2,3-dehydroadipyl-CoA + Acetyl-CoA | cytosol | 2.3.1.223 | WP_037257084.1 and WP_037265238.1 | -
DHACOAH: 2,3-dehydroadipyl-CoA hydratase | 2,3-dehydroadipyl-CoA + H2O <-> (3S)-3-Hydroxyadipyl-CoA | cytosol | 4.2.1.17 | WP_037264981.1 or WP_084782570.1 | -
HADPCOADH3: 3-hydroxyadipyl-CoA dehydrogenase (NAD+) | (3S)-3-Hydroxyadipyl-CoA + NAD+ <-> H+ + NADH + 3-Oxoadipyl-CoA | cytosol | 1.1.1.35 | - | -
ALDD3y: Aldehyde dehydrogenase (propanal, NADP) | H2O + NADP+ + Propanal -> 2 H+ + NADPH + Propionate (n-C3:0) | cytosol | - | WP_037260103.1 | -
ACCOAL: Acetate-CoA ligase (ADP-forming) | ATP + CoA + Propionate (n-C3:0) -> ADP + Phosphate + Propanoyl-CoA | cytosol | 6.2.1.13 | WP_037267483.1 | -
MCITS: 2-methylcitrate synthase | H2O + Oxaloacetate + Propanoyl-CoA -> 2-Methylcitrate + CoA + H+ | cytosol | 2.3.3.5 | WP_037265117.1 | -
MCITD: 2-methylcitrate dehydratase | 2-Methylcitrate -> Cis-2-Methylaconitate + H2O | cytosol | 4.2.1.79 | - | -
MICITDr: 2-methylisocitrate dehydratase | Cis-2-Methylaconitate + H2O <-> Methylisocitrate | cytosol | 4.2.1.99 | WP_037262184.1 | -
MCITL2: Methylisocitrate lyase | Methylisocitrate <-> Pyruvate + Succinate | cytosol | 4.1.3.30 | - | -
DDPGALA: 2-dehydro-3-deoxy-6-phosphogalactonate aldolase | 2-Dehydro-3-deoxy-D-galactonate 6-phosphate <-> Glyceraldehyde 3-phosphate + Pyruvate | cytosol | 4.1.2.55 | WP_037259781.1 | -
OCOAT2r: 3-oxoacid CoA-transferase (Succinyl-CoA: 3-methylbutanoate) | Succinyl-CoA + 3-Methylbutanoic acid <-> Succinate + Isovaleryl-CoA | cytosol | - | - | -
VOR1b: 4-methyl-2-oxopentaoate dehydrogenase (ferredoxin) | 4-Methyl-2-oxopentanoate + CoA + Ferredoxin (oxidized form 4:2) <-> CO2 + H+ + Isovaleryl-CoA + Ferredoxin (reduced form 4:2) | cytosol | - | - | -
VOR3b: 3-methyl-2-oxopentanoate dehydrogenase (ferredoxin) | (S)-3-Methyl-2-oxopentanoate + CoA + Ferredoxin (oxidized form 4:2) <-> CO2 + H+ + 2-Methylbutanoyl-CoA + Ferredoxin (reduced form 4:2) | cytosol | - | - | -
ALDD4: Aldehyde dehydrogenase (butanal, NAD) | Butanal + H2O + NAD+ -> Butyrate (n-C4:0) + 2 H+ + NADH | cytosol | - | WP_037262755.1 | -
ARABDI: L-fucose isomerase | D Arabinose <-> D-Ribulose | cytosol | 5.3.1.3 | WP_037259450.1 | -
CDGUNPD: 3,5-cyclic-nucleotide phosphodiesterase | H2O + Cyclic diguanosine monophosphate -> H+ + 5-Phosphoguanylyl(3->5)guanosine | cytosol | - | WP_037259662.1 or WP_037266029.1 or WP_051489378.1 | -
CYTDH: Cytidine hydrolase | Cytidine + H2O -> Cytosine + D-Ribose | cytosol | 3.2.2.8 | WP_037259713.1 | -
RBK: Ribokinase | ATP + D-Ribose -> ADP + H+ + Alpha-D-Ribose 5-phosphate | cytosol | 2.7.1.15 | WP_037259431.1 | -
PPM: Phosphopentomutase | Alpha-D-Ribose 1-phosphate <-> Alpha-D-Ribose 5-phosphate | cytosol | 5.4.2, 5.4.2.2, 5.4.2.7 | WP_037261964.1 or WP_037262625.1 | -
DHEDAA: 2,4-dihydroxyhept-2-ene-1,7-dioic acid aldolase | 2,4-Dihydroxyhept-2-enedioate -> Pyruvate + Succinic semialdehyde | cytosol | 4.1.2.52 | WP_037258528.1 | -
DRBK: Deoxyribokinase | ATP + Deoxyribose -> 2-Deoxy-D-ribose 5-phosphate + ADP + H+ | cytosol | 2.7.1.15 | WP_037259431.1 | -
DRPA: Deoxyribose-phosphate aldolase | 2-Deoxy-D-ribose 5-phosphate -> Acetaldehyde + Glyceraldehyde 3-phosphate | cytosol | 4.1.2.4 | WP_037260105.1 | -
ALDD2x: Aldehyde dehydrogenase (acetaldehyde, NAD) | Acetaldehyde + H2O + NAD+ -> Acetate + 2 H+ + NADH | cytosol | 1.2.1.5 | WP_037258411.1 or WP_037260103.1 or WP_037262755.1 or WP_037266555.1 | -
ALDD2y: Aldehyde dehydrogenase (acetaldehyde, NADP) | Acetaldehyde + H2O + NADP+ -> Acetate + 2 H+ + NADPH | cytosol | 1.2.1.5 | WP_037260103.1 | -
PPM2: Phosphopentomutase 2 (deoxyribose) | 2-Deoxy-D-ribose 1-phosphate <-> 2-Deoxy-D-ribose 5-phosphate | cytosol | 5.4.2.7 | WP_037262625.1 | -
GALCTND: Galactonate dehydratase | D-Galactonate -> 2-Dehydro-3-deoxy-D-galactonate + H2O | cytosol | 4.2.1.6 | WP_037259781.1 or WP_037267000.1 | -
DDGALK: 2-dehydro-3-deoxygalactonokinase | 2-Dehydro-3-deoxy-D-galactonate + ATP -> 2-Dehydro-3-deoxy-D-galactonate 6-phosphate + ADP + H+ | cytosol | 2.7.1.58 | WP_037257452.1 or WP_037259779.1 | -
GALKr: Galactokinase | ATP + D-Galactose <-> ADP + Alpha-D-Galactose 1-phosphate + H+ | cytosol | 2.7.1.6 | - | -
GLYK: Glycerol kinase | ATP + Glycerol -> ADP + Glycerol 3-phosphate + H+ | cytosol | 2.7.1.30 | WP_037261221.1 | -
G3PD2: Glycerol-3-phosphate dehydrogenase (NADP) | Glycerol 3-phosphate + NADP+ <-> Dihydroxyacetone phosphate + H+ + NADPH | cytosol | 1.1.1.94 | WP_084782393.1 | -
GUI1: Glucuronate isomerase (D-glucuronate) | D-Glucuronate <-> D-Fructuronate | cytosol | 5.3.1.12 | WP_037264396.1 | -
MANAO: Mannonate oxidoreductase | D-Mannonate + NAD+ <-> D-Fructuronate + H+ + NADH | cytosol | 1.1.1.57 | WP_037264399.1 | -
GUI2: Glucuronate isomerase (D-galacturonate) | D-Galacturonate <-> D-Tagaturonate | cytosol | 5.3.1.12 | WP_037264396.1 | -
HPYRRx: Hydroxypyruvate reductase (NADH) | H+ + Hydroxypyruvate + NADH -> (R)-Glycerate + NAD+ | cytosol | 1.1.1.81 | WP_037258303.1 or WP_037258423.1 or WP_037260319.1 or WP_037261006.1 or WP_037263595.1 or WP_051489631.1 | -
TRSARr: Tartronate semialdehyde reductase | 2-Hydroxy-3-oxopropanoate + H+ + NADH <-> (R)-Glycerate + NAD+ | cytosol | 1.1.1.60 | WP_037262752.1 or WP_037263919.1 | -
HPYRRy: Hydroxypyruvate reductase (NADPH) | H+ + Hydroxypyruvate + NADPH -> (R)-Glycerate + NADP+ | cytosol | 1.1.1.81 | WP_037260319.1 or WP_037261006.1 | -
INOSR: Ketoinositol reductase | Myo-Inositol + NADP+ <-> H+ + NADPH + 2-Inosose | cytosol | - | WP_037263979.1 or WP_037266995.1 | -
LACZpp: B-galactosidase | H2O + Lactose -> D-Galactose + D-Glucose | periplasm | 3.2.1.23 | - | -
LCADi: Lactaldehyde dehydrogenase | H2O + L-Lactaldehyde + NAD+ -> 2 H+ + L-Lactate + NADH | cytosol | 1.2.1.22 | WP_037258411.1 or WP_037260103.1 or WP_037262755.1 | -
LCARS: Lacaldehyde reductase (S-propane-1,2-diol forming) | H+ + L-Lactaldehyde + NADH <-> (S)-Propane-1,2-diol + NAD+ | cytosol | 1.1.1.77 | - | -
MALDDH: Malate decarboxylating oxidoreductase (decarboxylating) | D-Malate + NAD+ -> CO2 + NADH + Pyruvate | cytosol | 1.1.1.83 | WP_037265433.1 | -
MMM: Methylmalonyl-CoA mutase | Succinyl-CoA -> (S)-Methylmalonyl-CoA | cytosol | - | WP_037263967.1 | -
MMCD: Methylmalonyl-CoA decarboxylase | H+ + (S)-Methylmalonyl-CoA -> CO2 + Propanoyl-CoA | cytosol | 4.1.1.9 | - | -
MME: Methylmalonyl-CoA epimerase | (R)-Methylmalonyl-CoA <-> (S)-Methylmalonyl-CoA | cytosol | 5.1.99.1 | WP_037259380.1 or WP_037265120.1 | -
MMM2: Methylmalonyl-CoA mutase | Succinyl-CoA -> (R)-Methylmalonyl-CoA | cytosol | 5.4.99.2 | WP_037263967.1 | -
MNNH: D-mannonate hydrolyase | D-Mannonate -> 2-Dehydro-3-deoxy-D-gluconate + H2O | cytosol | 4.2.1.8 | WP_037264402.1 | -
DDGLK: 2-dehydro-3-deoxygluconokinase | 2-Dehydro-3-deoxy-D-gluconate + ATP -> 2-Dehydro-3-deoxy-D-gluconate 6-phosphate + ADP + H+ | cytosol | 2.7.1.45 | WP_037259796.1 | -
PGLYCP: Phosphoglycolate phosphatase | 2-Phosphoglycolate + H2O -> Glycolate + Phosphate | cytosol | 3.1.3.18 | WP_037262450.1 | -
GLYCTO2: Glycolate oxidase | Glycolate + Ubiquinone-8 -> Glyoxylate + Ubiquinol-8 | cytosol | - | (WP_037259345.1 and WP_037259347.1) or (WP_037259345.1 and WP_037259347.1 and WP_037259349.1) | -
GLYCTO3: Glycolate oxidase | Glycolate + Menaquinone 8 -> Glyoxylate + Menaquinol 8 | cytosol | - | (WP_037259345.1 and WP_037259347.1) or (WP_037259345.1 and WP_037259347.1 and WP_037259349.1) | -
GLYCTO4: Glycolate oxidase | 2-Demethylmenaquinone 8 + Glycolate -> 2-Demethylmenaquinol 8 + Glyoxylate | cytosol | - | (WP_037259345.1 and WP_037259347.1) or (WP_037259345.1 and WP_037259347.1 and WP_037259349.1) | -
PGMT: Phosphoglucomutase | D-Glucose 1-phosphate <-> D-Glucose 6-phosphate | cytosol | 5.4.2.5 | WP_037257543.1 or WP_037264321.1 | -
TRE6PS: Alpha,alpha-trehalose-phosphate synthase (UDP-forming) | D-Glucose 6-phosphate + UDPglucose -> H+ + Alpha,alpha'-Trehalose 6-phosphate + UDP | cytosol | 2.4.1.15 | WP_084782387.1 | -
TRE6PH: Trehalose-6-phosphate hydrolase | H2O + Alpha,alpha'-Trehalose 6-phosphate -> D-Glucose 6-phosphate + D-Glucose | cytosol | 3.2.1.93 | WP_037261939.1 | -
XYLI2: Xylose isomerase | D-Glucose <-> D-Fructose | cytosol | 5.3.1.5 | WP_037263088.1 | -
HEX7: Hexokinase (D-fructose:ATP) | ATP + D-Fructose -> ADP + D-Fructose 6-phosphate + H+ | cytosol | 2.7.1.4 | WP_037260138.1 or WP_037262790.1 | -
MAN6PI: Mannose-6-phosphate isomerase | D-Mannose 6-phosphate <-> D-Fructose 6-phosphate | cytosol | 5.3.1.8 | WP_084782180.1 | -
TRE6PP: Trehalose-phosphatase | H2O + Alpha,alpha'-Trehalose 6-phosphate -> Phosphate + Trehalose | cytosol | 3.1.3.12 | WP_037262775.1 or WP_084782387.1 | -
MTI: Maltose trehalose isomerase | Trehalose <-> Maltose | cytosol | 5.4.99.16 | WP_037263061.1 | -
AMALT1: Amylomaltase (maltotriose) | Maltose + Maltotriose -> D-Glucose + Maltotetraose | cytosol | 2.4.1.25 | WP_051489451.1 | -
AMALT2: Amylomaltase (maltotetraose) | Maltose + Maltotetraose -> D-Glucose + Maltopentaose | cytosol | 2.4.1.25 | WP_051489451.1 | -
AMALT3: Amylomaltase (maltopentaose) | Maltose + Maltopentaose -> D-Glucose + Maltohexaose | cytosol | 2.4.1.25 | WP_051489451.1 | -
AMALT4: Amylomaltase (maltohexaose) | Maltose + Maltohexaose -> D-Glucose + Maltoheptaose | cytosol | 2.4.1.25 | WP_051489451.1 | -
MLTG5: Maltodextrin glucosidase (maltoheptaose) | H2O + Maltoheptaose -> D-Glucose + Maltohexaose | cytosol | 3.2.1.20 | WP_037261939.1 | -
MLTG4: Maltodextrin glucosidase (maltohexaose) | H2O + Maltohexaose -> D-Glucose + Maltopentaose | cytosol | 3.2.1.20 | WP_037261939.1 | -
MLTG3: Maltodextrin glucosidase (maltopentaose) | H2O + Maltopentaose -> D-Glucose + Maltotetraose | cytosol | 3.2.1.74 | WP_037261939.1 | -
MLTG2: Maltodextrin glucosidase (maltotetraose) | H2O + Maltotetraose -> D-Glucose + Maltotriose | cytosol | - | WP_037261939.1 | -
MLTG1: Maltodextrin glucosidase (maltotriose) | H2O + Maltotriose -> D-Glucose + Maltose | cytosol | 3.2.1.20 | WP_037261939.1 | -
MOTS1: Maltooligosyltrehalose synthase (maltotetraose) | Maltotetraose -> Maltosyltrehalose | cytosol | - | - | -
MOTH1: Maltooligosyltrehalose trehalohydrolase (maltosyltrehalose) | H2O + Maltosyltrehalose -> Maltose + Trehalose | cytosol | - | WP_037263068.1 | -
MOTS2: Maltooligosyltrehalose synthase (maltopentaose) | Maltopentaose -> Maltotriosyltrehalose | cytosol | - | - | -
MOTH2: Maltooligosyltrehalose trehalohydrolase (maltotriosyltrehalose) | H2O + Maltotriosyltrehalose -> Maltotriose + Trehalose | cytosol | - | WP_037263068.1 | -
MOTS3: Maltooligosyltrehalose synthase (maltohexaose) | Maltohexaose -> Maltotetraosyltrehalose | cytosol | - | - | -
MOTH3: Maltooligosyltrehalose trehalohydrolase (maltotetraosyltrehalose) | H2O + Maltotetraosyltrehalose -> Maltotetraose + Trehalose | cytosol | - | WP_037263068.1 | -
MOTS4: Maltooligosyltrehalose synthase (maltoheptaose) | Maltoheptaose -> Maltopentaosyltrehalose | cytosol | - | - | -
MOTH4: Maltooligosyltrehalose trehalohydrolase (maltopentaosyltrehalose) | H2O + Maltopentaosyltrehalose -> Maltopentaose + Trehalose | cytosol | - | WP_037263068.1 | -
PMANM: Phosphomannomutase | D-Mannose 1-phosphate <-> D-Mannose 6-phosphate | cytosol | 5.4.2.8 | WP_037267373.1 | -
SUCR: Sucrose hydrolyzing enzyme | H2O + Sucrose -> D-Fructose + D-Glucose | cytosol | 3.2.1.48 | WP_037261939.1 | -
UDPG4E: UDPglucose 4-epimerase | UDPglucose <-> UDPgalactose | cytosol | 5.1.3.2 | WP_037258863.1 or WP_037260037.1 or WP_037264360.1 or WP_037266167.1 or WP_051489542.1 or WP_051489655.1 | -
URIH: Uridine hydrolase | H2O + Uridine -> D-Ribose + Uracil | cytosol | 3.2.2.3 | WP_037259713.1 | -
XYLI1: Xylose isomerase | D-Xylose <-> D-Xylulose | cytosol | 5.3.1.5 | WP_037263088.1 | -
XYLK: Xylulokinase | ATP + D-Xylulose -> ADP + H+ + D-Xylulose 5-phosphate | cytosol | 2.7.1.17 | WP_037265512.1 | -
FORCT: Formyl-CoA Transferase | Formyl-CoA + Oxalate <-> Formate + Oxalyl-CoA | cytosol | 2.8.3.16 | WP_037261359.1 or WP_037262101.1 or WP_037265120.1 | -
OXCDC: Oxalyl-CoA decarboxylase | H+ + Oxalyl-CoA -> CO2 + Formyl-CoA | cytosol | 4.1.1.8 | - | -
GGGABADr: Gamma-glutamyl-gamma aminobutyric acid dehydrogenase | Gamma-glutamyl-gamma-butyraldehyde + H2O + NADP+ <-> Gamma-glutamyl-gamma aminobutyric acid + 2 H+ + NADPH | cytosol | 1.2.1.- | WP_037258411.1 | -
GGGABAH: Gamma-glutamyl-gamma-aminobutyric acid hydrolase | Gamma-glutamyl-gamma aminobutyric acid + H2O -> 4-Aminobutanoate + L-Glutamate | cytosol | 3.5.1.94 | WP_037259823.1 | -
GGPTRCS: Gamma glutamyl putrescine synthase | ATP + L-Glutamate + Putrescine -> ADP + Gamma-glutamyl-putrescine + H+ + Phosphate | cytosol | 6.3.1.11 | WP_037260437.1 | -
GGPTRCO: Gamma glutamyl putrescine oxidase | Gamma-glutamyl-putrescine + H2O + O2 -> Gamma-glutamyl-gamma-butyraldehyde + Hydrogen peroxide + Ammonium | cytosol | - | WP_037260271.1 | -

Genes: WP_037261006.1, WP_037257455.1, WP_037265032.1, WP_037267483.1, WP_037261637.1, WP_037257332.1, WP_037258411.1, WP_037260103.1, WP_037262755.1, WP_037266555.1, WP_051489451.1, WP_037259450.1, WP_037259662.1, WP_037266029.1, WP_051489378.1, WP_037259713.1, WP_037257452.1, WP_037259779.1, WP_037259796.1, WP_037259781.1, WP_037264981.1, WP_084782570.1, WP_037258528.1, WP_037259431.1, WP_037260105.1, WP_037261359.1, WP_037262101.1, WP_037265120.1, WP_084782393.1, WP_037267000.1, WP_037259823.1, WP_037260271.1, WP_037260437.1, WP_037259345.1, WP_037259347.1, WP_037259349.1, WP_037261221.1, WP_037264396.1, WP_037260138.1, WP_037262790.1, WP_037258303.1, WP_037258423.1, WP_037260319.1, WP_037263595.1, WP_051489631.1, WP_037263979.1, WP_037266995.1, WP_037265433.1, WP_084782180.1, WP_037264399.1, WP_037265117.1, WP_037262184.1, WP_037261939.1, WP_037259380.1, WP_037263967.1, WP_037264402.1, WP_037263068.1, WP_037263061.1, WP_037257072.1, WP_037257084.1, WP_037265238.1, WP_037257078.1, WP_037262450.1, WP_037257543.1, WP_037264321.1, WP_037267373.1, WP_037261964.1, WP_037262625.1, WP_037262775.1, WP_084782387.1, WP_037262752.1, WP_037263919.1, WP_037258863.1, WP_037260037.1, WP_037264360.1, WP_037266167.1, WP_051489542.1, WP_051489655.1, WP_037263088.1, WP_037265512.1